Organism: Artemia franciscana. Proteins placed by automatic annotation (unreviewed entries).

Member: cytochrome-c oxidase (EC 7.1.1.9). Genes: COI (D2XSJ7), Q0Q0G8, Q155U9
  4 Fe(II)-[cytochrome c] + O2 + 8 H(+)(in) = 4 Fe(III)-[cytochrome c] + 2 H2O + 4 H(+)(out) [RHEA:11436]
Other members. Genes: C7DZC9

Pathway: oxidative phosphorylation (energy metabolism) in Artemia franciscana.
